Protein glycosylation in Streptosporangium roseum DSM 43021

Class: Protein modification. Proteins placed by automatic annotation (unreviewed entries).

Other members. Genes: Sros_8625 (D2B433), Sros_8627 (D2B435)
